1,4-dihydroxy-2-naphthoate biosynthesis in Streptacidiphilus jiangxiensis

Class: Quinol/quinone metabolism. Proteins placed by automatic annotation (unreviewed entries).

Other members. Genes: SAMN05414137_12329 (A0A1H7X8H0)
